Clusters of the STRING functional association network
Organism: Capsella rubella

Mixed, incl. SWI/SNF complex, and SWIB/MDM2 domain: R0EUS4_9BRAS, R0F0H8_9BRAS, R0F0I9_9BRAS, R0F173_9BRAS, R0F2V2_9BRAS, R0F4V8_9BRAS, R0FDQ9_9BRAS, R0FE45_9BRAS, R0FP19_9BRAS, R0FZC4_9BRAS, R0G0A5_9BRAS, R0G191_9BRAS, R0G4K0_9BRAS, R0G5A1_9BRAS, R0G6C4_9BRAS, R0G6T8_9BRAS, R0GCG6_9BRAS, R0GEK8_9BRAS, R0GHX1_9BRAS, R0GJC8_9BRAS, R0GN27_9BRAS, R0GQE9_9BRAS, R0GQJ2_9BRAS, R0GS84_9BRAS, R0GSL3_9BRAS, R0GTZ5_9BRAS, R0GU15_9BRAS, R0GWQ4_9BRAS, R0GX20_9BRAS, R0GX92_9BRAS, R0GX93_9BRAS, R0H058_9BRAS, R0H075_9BRAS, R0H0Z5_9BRAS, R0H113_9BRAS, R0HAM0_9BRAS, R0HAN4_9BRAS, R0HHW8_9BRAS, R0HP64_9BRAS, R0HPC4_9BRAS, R0HRC7_9BRAS, R0HWB4_9BRAS, R0I687_9BRAS, R0I8Q0_9BRAS, R0IBI3_9BRAS, R0IDX1_9BRAS, R0IIL6_9BRAS, R0IMF8_9BRAS
Mixed, incl. SWI/SNF complex, and HMGB9-like, ARID/BRIGHT DNA binding domain: R0EUS4_9BRAS, R0F173_9BRAS, R0F2V2_9BRAS, R0F4V8_9BRAS, R0FE45_9BRAS, R0FP19_9BRAS, R0G191_9BRAS, R0G4K0_9BRAS, R0G5A1_9BRAS, R0G6C4_9BRAS, R0G6T8_9BRAS, R0GCG6_9BRAS, R0GEK8_9BRAS, R0GHX1_9BRAS, R0GJC8_9BRAS, R0GN27_9BRAS, R0GQE9_9BRAS, R0GQJ2_9BRAS, R0GS84_9BRAS, R0GSL3_9BRAS, R0GTZ5_9BRAS, R0GU15_9BRAS, R0GWQ4_9BRAS, R0GX20_9BRAS, R0GX92_9BRAS, R0GX93_9BRAS, R0H058_9BRAS, R0H075_9BRAS, R0H0Z5_9BRAS, R0H113_9BRAS, R0HAM0_9BRAS, R0HAN4_9BRAS, R0HHW8_9BRAS, R0HP64_9BRAS, R0HPC4_9BRAS, R0HRC7_9BRAS, R0HWB4_9BRAS, R0I687_9BRAS, R0I8Q0_9BRAS, R0IBI3_9BRAS, R0IDX1_9BRAS, R0IIL6_9BRAS, R0IMF8_9BRAS
Mixed, incl. SWI/SNF complex, and HMGB9-like, ARID/BRIGHT DNA binding domain: R0EUS4_9BRAS, R0F173_9BRAS, R0F2V2_9BRAS, R0F4V8_9BRAS, R0FE45_9BRAS, R0FP19_9BRAS, R0G191_9BRAS, R0G4K0_9BRAS, R0G5A1_9BRAS, R0G6C4_9BRAS, R0G6T8_9BRAS, R0GCG6_9BRAS, R0GEK8_9BRAS, R0GHX1_9BRAS, R0GJC8_9BRAS, R0GN27_9BRAS, R0GQE9_9BRAS, R0GQJ2_9BRAS, R0GS84_9BRAS, R0GSL3_9BRAS, R0GTZ5_9BRAS, R0GWQ4_9BRAS, R0GX20_9BRAS, R0GX92_9BRAS, R0GX93_9BRAS, R0H058_9BRAS, R0H075_9BRAS, R0H0Z5_9BRAS, R0HAM0_9BRAS, R0HAN4_9BRAS, R0HHW8_9BRAS, R0HP64_9BRAS, R0HPC4_9BRAS, R0HRC7_9BRAS, R0HWB4_9BRAS, R0I8Q0_9BRAS, R0IDX1_9BRAS, R0IIL6_9BRAS
Mixed, incl. SWI/SNF complex, and HMGB9-like, ARID/BRIGHT DNA binding domain: R0EUS4_9BRAS, R0F173_9BRAS, R0F2V2_9BRAS, R0F4V8_9BRAS, R0FE45_9BRAS, R0FP19_9BRAS, R0G191_9BRAS, R0G5A1_9BRAS, R0G6C4_9BRAS, R0G6T8_9BRAS, R0GCG6_9BRAS, R0GEK8_9BRAS, R0GHX1_9BRAS, R0GJC8_9BRAS, R0GN27_9BRAS, R0GQE9_9BRAS, R0GQJ2_9BRAS, R0GS84_9BRAS, R0GSL3_9BRAS, R0GTZ5_9BRAS, R0GX92_9BRAS, R0GX93_9BRAS, R0H075_9BRAS, R0HAM0_9BRAS, R0HAN4_9BRAS, R0HHW8_9BRAS, R0HP64_9BRAS, R0HPC4_9BRAS, R0HRC7_9BRAS, R0HWB4_9BRAS, R0I8Q0_9BRAS, R0IDX1_9BRAS, R0IIL6_9BRAS
Mixed, incl. Ribosomal protein L21e, and Ribosomal protein L22e: R0F1U7_9BRAS, R0F7S1_9BRAS, R0HVS4_9BRAS, R0IAJ7_9BRAS, R0IFP8_9BRAS
Mixed, incl. SWI/SNF complex, and HMGB9-like, ARID/BRIGHT DNA binding domain: R0EUS4_9BRAS, R0F2V2_9BRAS, R0F4V8_9BRAS, R0FE45_9BRAS, R0FP19_9BRAS, R0G191_9BRAS, R0G5A1_9BRAS, R0G6C4_9BRAS, R0G6T8_9BRAS, R0GCG6_9BRAS, R0GEK8_9BRAS, R0GHX1_9BRAS, R0GJC8_9BRAS, R0GN27_9BRAS, R0GS84_9BRAS, R0GSL3_9BRAS, R0GTZ5_9BRAS, R0GX93_9BRAS, R0H075_9BRAS, R0HAM0_9BRAS, R0HAN4_9BRAS, R0HHW8_9BRAS, R0HP64_9BRAS, R0HRC7_9BRAS, R0HWB4_9BRAS, R0I8Q0_9BRAS, R0IDX1_9BRAS, R0IIL6_9BRAS
SWI/SNF complex, and HMGB9-like, ARID/BRIGHT DNA binding domain: R0EUS4_9BRAS, R0F2V2_9BRAS, R0FP19_9BRAS, R0G191_9BRAS, R0G5A1_9BRAS, R0G6C4_9BRAS, R0G6T8_9BRAS, R0GCG6_9BRAS, R0GEK8_9BRAS, R0GHX1_9BRAS, R0GJC8_9BRAS, R0GN27_9BRAS, R0GS84_9BRAS, R0GSL3_9BRAS, R0GTZ5_9BRAS, R0GX93_9BRAS, R0HAM0_9BRAS, R0HAN4_9BRAS, R0HP64_9BRAS, R0HWB4_9BRAS, R0I8Q0_9BRAS, R0IDX1_9BRAS, R0IIL6_9BRAS
SWI/SNF complex, and HMGB9-like, ARID/BRIGHT DNA binding domain: R0EUS4_9BRAS, R0G191_9BRAS, R0G5A1_9BRAS, R0G6C4_9BRAS, R0G6T8_9BRAS, R0GCG6_9BRAS, R0GEK8_9BRAS, R0GHX1_9BRAS, R0GN27_9BRAS, R0GS84_9BRAS, R0GTZ5_9BRAS, R0GX93_9BRAS, R0HAM0_9BRAS, R0HP64_9BRAS, R0HWB4_9BRAS, R0I8Q0_9BRAS, R0IDX1_9BRAS, R0IIL6_9BRAS
SWI/SNF complex, and HMGB9-like, ARID/BRIGHT DNA binding domain: R0G5A1_9BRAS, R0G6C4_9BRAS, R0G6T8_9BRAS, R0GEK8_9BRAS, R0GTZ5_9BRAS, R0GX93_9BRAS, R0HAM0_9BRAS, R0HP64_9BRAS, R0HWB4_9BRAS, R0I8Q0_9BRAS, R0IIL6_9BRAS
Mixed, incl. SMARCC, C-terminal, and Snf2, ATP coupling domain: R0G6C4_9BRAS, R0G6T8_9BRAS, R0GX93_9BRAS, R0HAM0_9BRAS, R0HP64_9BRAS, R0HWB4_9BRAS
Mixed, incl. Transcription factor LHW-like, and Heavy metal-associated isoprenylated plant protein 1/3/5/6: R0F4A4_9BRAS, R0G1V8_9BRAS, R0HE73_9BRAS, R0HYR7_9BRAS, R0IEC1_9BRAS
Mixed, incl. Protein FAR-RED ELONGATED HYPOCOTYL 1, and AT-rich interactive domain-containing protein 3: R0FBQ2_9BRAS, R0FHV5_9BRAS, R0G3J3_9BRAS, R0GQJ4_9BRAS, R0I0M1_9BRAS
Mixed, incl. Protein arginine N-methyltransferase, and Nuclear Receptor transcription pathway: R0ETV6_9BRAS, R0EXH0_9BRAS, R0FA85_9BRAS, R0FKW7_9BRAS, R0FYV4_9BRAS, R0G1U7_9BRAS, R0GBB9_9BRAS, R0GLC3_9BRAS, R0GPA9_9BRAS, R0GPX6_9BRAS, R0GQD2_9BRAS, R0GSH2_9BRAS, R0HB81_9BRAS, R0HDW9_9BRAS, R0HLE5_9BRAS, R0HN06_9BRAS, R0HQK6_9BRAS, R0HRE4_9BRAS, R0I7W4_9BRAS, R0ICD7_9BRAS, R0IQ15_9BRAS
Nuclear Receptor transcription pathway, and Protein arginine N-methyltransferase: R0FYV4_9BRAS, R0GBB9_9BRAS, R0GLC3_9BRAS, R0GPA9_9BRAS, R0GQD2_9BRAS, R0GSH2_9BRAS, R0HDW9_9BRAS, R0HN06_9BRAS, R0HQK6_9BRAS, R0HRE4_9BRAS
Transcription factor AIG1-like, and Nuclear Receptor transcription pathway: R0FYV4_9BRAS, R0GBB9_9BRAS, R0HDW9_9BRAS, R0HQK6_9BRAS, R0HRE4_9BRAS
PRMT5 TIM barrel domain, and Peptidyl-arginine omega-N-methylation: R0EXH0_9BRAS, R0FA85_9BRAS, R0GPX6_9BRAS, R0HB81_9BRAS, R0HLE5_9BRAS
Cytosolic small ribosomal subunit: R0EXK2_9BRAS, R0EXU6_9BRAS, R0F2S0_9BRAS, R0F660_9BRAS, R0F754_9BRAS, R0F7I4_9BRAS, R0F7M0_9BRAS, R0F7N8_9BRAS, R0F7T2_9BRAS, R0FH24_9BRAS, R0FHC6_9BRAS, R0FHP8_9BRAS, R0FI92_9BRAS, R0FQB2_9BRAS, R0FQS3_9BRAS, R0FRJ0_9BRAS, R0FXJ1_9BRAS, R0FYE7_9BRAS, R0FYF9_9BRAS, R0FYJ6_9BRAS, R0FYK4_9BRAS, R0FZ72_9BRAS, R0G7P4_9BRAS, R0G7Q0_9BRAS, R0G818_9BRAS, R0GBG2_9BRAS, R0GBX4_9BRAS, R0GI35_9BRAS, R0GK52_9BRAS, R0GKK3_9BRAS, R0GRG5_9BRAS, R0GRK7_9BRAS, R0GWV4_9BRAS, R0GX05_9BRAS, R0GXH1_9BRAS, R0H1Q5_9BRAS, R0H293_9BRAS, R0H2H3_9BRAS, R0H4R7_9BRAS, R0H7Z0_9BRAS, R0H9G6_9BRAS, R0H9R8_9BRAS, R0H9Y8_9BRAS, R0HDE2_9BRAS, R0HDK4_9BRAS, R0HJW7_9BRAS, R0HLS2_9BRAS, R0HMB0_9BRAS, R0HR95_9BRAS, R0HUN2_9BRAS, R0I1B8_9BRAS, R0I1C5_9BRAS
DNA alkylation, and Histone H3-K9 methyltransferase, plant: R0EUZ5_9BRAS, R0F203_9BRAS, R0FDA1_9BRAS, R0FDE3_9BRAS, R0FED1_9BRAS, R0FI18_9BRAS, R0FJ04_9BRAS, R0FNQ7_9BRAS, R0FSY0_9BRAS, R0FUH3_9BRAS, R0FUN3_9BRAS, R0FV63_9BRAS, R0G2P1_9BRAS, R0G614_9BRAS, R0GAX9_9BRAS, R0GKG5_9BRAS, R0GNU9_9BRAS, R0GQZ2_9BRAS, R0GS17_9BRAS, R0GUE6_9BRAS, R0GV70_9BRAS, R0GZ90_9BRAS, R0H5Y3_9BRAS, R0H849_9BRAS, R0HA37_9BRAS, R0HMV1_9BRAS, R0HN29_9BRAS, R0HN56_9BRAS, R0HUP7_9BRAS, R0I0D1_9BRAS, R0I5G8_9BRAS, R0I5H9_9BRAS, R0IMK0_9BRAS
Mixed, incl. C-5 methylation of cytosine, and Histone H3/CENP-A: R0EUZ5_9BRAS, R0F203_9BRAS, R0FDE3_9BRAS, R0FED1_9BRAS, R0FI18_9BRAS, R0FJ04_9BRAS, R0FUN3_9BRAS, R0G2P1_9BRAS, R0G614_9BRAS, R0GKG5_9BRAS, R0GNU9_9BRAS, R0GS17_9BRAS, R0GZ90_9BRAS, R0H5Y3_9BRAS, R0H849_9BRAS, R0HN56_9BRAS, R0I0D1_9BRAS, R0I5H9_9BRAS
Mixed, incl. C-5 methylation of cytosine, and RRM in Demeter: R0EUZ5_9BRAS, R0F203_9BRAS, R0FDE3_9BRAS, R0FUN3_9BRAS, R0G2P1_9BRAS, R0GKG5_9BRAS, R0GNU9_9BRAS, R0H5Y3_9BRAS, R0H849_9BRAS, R0HN56_9BRAS, R0I0D1_9BRAS, R0I5H9_9BRAS
Regulation of gene expression by genomic imprinting, and DNA (cytosine-5)-methyltransferase 1-like: R0EUZ5_9BRAS, R0F203_9BRAS, R0GNU9_9BRAS, R0H849_9BRAS, R0HN56_9BRAS
Histone methyltransferase activity (H3-K9 specific), and Histone H3/CENP-A: R0FED1_9BRAS, R0FI18_9BRAS, R0FJ04_9BRAS, R0G614_9BRAS, R0GS17_9BRAS, R0GZ90_9BRAS
Cytosolic small ribosomal subunit: R0EXK2_9BRAS, R0EXU6_9BRAS, R0F2S0_9BRAS, R0F660_9BRAS, R0F754_9BRAS, R0F7I4_9BRAS, R0F7N8_9BRAS, R0F7T2_9BRAS, R0FHP8_9BRAS, R0FI92_9BRAS, R0FQB2_9BRAS, R0FQS3_9BRAS, R0FRJ0_9BRAS, R0FYE7_9BRAS, R0FYF9_9BRAS, R0FYJ6_9BRAS, R0FZ72_9BRAS, R0G7P4_9BRAS, R0G7Q0_9BRAS, R0G818_9BRAS, R0GBX4_9BRAS, R0GI35_9BRAS, R0GK52_9BRAS, R0GKK3_9BRAS, R0GRG5_9BRAS, R0GRK7_9BRAS, R0GWV4_9BRAS, R0GXH1_9BRAS, R0H1Q5_9BRAS, R0H2H3_9BRAS, R0H4R7_9BRAS, R0H7Z0_9BRAS, R0H9G6_9BRAS, R0HDE2_9BRAS, R0HDK4_9BRAS, R0HLS2_9BRAS, R0HMB0_9BRAS, R0HUN2_9BRAS, R0I1B8_9BRAS, R0I1C5_9BRAS
Pre-transcriptional gene silencing by RNA, and siRNA-mediated gene silencing: R0FDA1_9BRAS, R0FNQ7_9BRAS, R0FSY0_9BRAS, R0FUH3_9BRAS, R0FV63_9BRAS, R0GAX9_9BRAS, R0GQZ2_9BRAS, R0GUE6_9BRAS, R0GV70_9BRAS, R0HA37_9BRAS, R0HMV1_9BRAS, R0HN29_9BRAS, R0HUP7_9BRAS, R0I5G8_9BRAS, R0IMK0_9BRAS
siRNA-mediated gene silencing, and DNA alkylation: R0FDA1_9BRAS, R0FNQ7_9BRAS, R0FUH3_9BRAS, R0FV63_9BRAS, R0GAX9_9BRAS, R0HA37_9BRAS, R0HMV1_9BRAS, R0HN29_9BRAS, R0HUP7_9BRAS, R0I5G8_9BRAS
Mixed, incl. Positive regulation of binding, and PAZ domain: R0FNQ7_9BRAS, R0FUH3_9BRAS, R0FV63_9BRAS, R0GAX9_9BRAS, R0I5G8_9BRAS
Cytosolic small ribosomal subunit: R0EXK2_9BRAS, R0EXU6_9BRAS, R0F2S0_9BRAS, R0F660_9BRAS, R0F754_9BRAS, R0F7I4_9BRAS, R0FHP8_9BRAS, R0FI92_9BRAS, R0FQB2_9BRAS, R0FQS3_9BRAS, R0FRJ0_9BRAS, R0FYE7_9BRAS, R0FYJ6_9BRAS, R0FZ72_9BRAS, R0G7P4_9BRAS, R0G7Q0_9BRAS, R0G818_9BRAS, R0GI35_9BRAS, R0GK52_9BRAS, R0GKK3_9BRAS, R0GRG5_9BRAS, R0GRK7_9BRAS, R0GWV4_9BRAS, R0GXH1_9BRAS, R0H1Q5_9BRAS, R0H2H3_9BRAS, R0H4R7_9BRAS, R0H7Z0_9BRAS, R0H9G6_9BRAS, R0HDE2_9BRAS, R0HDK4_9BRAS, R0HMB0_9BRAS, R0HUN2_9BRAS, R0I1B8_9BRAS, R0I1C5_9BRAS
RNA-mediated gene silencing, and RNAi-mediated antiviral immune response: R0FDI7_9BRAS, R0FN30_9BRAS, R0FQA8_9BRAS, R0FQN0_9BRAS, R0FTL7_9BRAS, R0G380_9BRAS, R0GFC7_9BRAS, R0GNR0_9BRAS, R0GSH3_9BRAS, R0GUE1_9BRAS, R0GUE9_9BRAS, R0GUK2_9BRAS, R0GUS1_9BRAS, R0GZG1_9BRAS, R0H5Z8_9BRAS, R0HA09_9BRAS, R0HAW1_9BRAS, R0HHN3_9BRAS, R0HHW5_9BRAS, R0HJC9_9BRAS, R0HLW0_9BRAS, R0HUS3_9BRAS, R0I1U0_9BRAS, R0I4A9_9BRAS, R0I745_9BRAS, R0I8S9_9BRAS, R0IAV0_9BRAS
RNA-mediated gene silencing, and RNAi-mediated antiviral immune response: R0FDI7_9BRAS, R0FN30_9BRAS, R0FQA8_9BRAS, R0G380_9BRAS, R0GFC7_9BRAS, R0GNR0_9BRAS, R0GUE1_9BRAS, R0GUE9_9BRAS, R0GUK2_9BRAS, R0GUS1_9BRAS, R0GZG1_9BRAS, R0H5Z8_9BRAS, R0HA09_9BRAS, R0HHN3_9BRAS, R0HHW5_9BRAS, R0HJC9_9BRAS, R0HUS3_9BRAS, R0I1U0_9BRAS, R0I4A9_9BRAS, R0I745_9BRAS, R0I8S9_9BRAS, R0IAV0_9BRAS
RNAi-mediated antiviral immune response, and RNA-mediated gene silencing: R0FN30_9BRAS, R0FQA8_9BRAS, R0G380_9BRAS, R0GFC7_9BRAS, R0GNR0_9BRAS, R0GUE1_9BRAS, R0GUK2_9BRAS, R0GUS1_9BRAS, R0GZG1_9BRAS, R0H5Z8_9BRAS, R0HHN3_9BRAS, R0HUS3_9BRAS, R0I1U0_9BRAS, R0I4A9_9BRAS, R0I745_9BRAS, R0I8S9_9BRAS, R0IAV0_9BRAS
RNAi-mediated antiviral immune response, and Ribonuclease III: R0FN30_9BRAS, R0FQA8_9BRAS, R0GFC7_9BRAS, R0GUK2_9BRAS, R0GUS1_9BRAS, R0GZG1_9BRAS, R0HHN3_9BRAS, R0HUS3_9BRAS, R0I4A9_9BRAS, R0I745_9BRAS, R0I8S9_9BRAS, R0IAV0_9BRAS
miRNA-mediated gene silencing by mRNA destabilization, and Ribonuclease III: R0FN30_9BRAS, R0GFC7_9BRAS, R0GUK2_9BRAS, R0GUS1_9BRAS, R0I745_9BRAS
Cytosolic small ribosomal subunit: R0EXK2_9BRAS, R0EXU6_9BRAS, R0F2S0_9BRAS, R0F660_9BRAS, R0F754_9BRAS, R0F7I4_9BRAS, R0FHP8_9BRAS, R0FI92_9BRAS, R0FQS3_9BRAS, R0FYE7_9BRAS, R0FYJ6_9BRAS, R0FZ72_9BRAS, R0G7P4_9BRAS, R0G7Q0_9BRAS, R0G818_9BRAS, R0GI35_9BRAS, R0GK52_9BRAS, R0GKK3_9BRAS, R0GRG5_9BRAS, R0GRK7_9BRAS, R0GWV4_9BRAS, R0GXH1_9BRAS, R0H1Q5_9BRAS, R0H2H3_9BRAS, R0H7Z0_9BRAS, R0HDE2_9BRAS, R0HDK4_9BRAS, R0HMB0_9BRAS, R0I1B8_9BRAS, R0I1C5_9BRAS
Mixed, incl. Cellular response to UV-C, and SAM-dependent methyltransferase DRM: R0FYQ1_9BRAS, R0GTH0_9BRAS, R0HES2_9BRAS, R0HJW1_9BRAS, R0HWF1_9BRAS
Cytosolic small ribosomal subunit: R0EXK2_9BRAS, R0EXU6_9BRAS, R0F2S0_9BRAS, R0F754_9BRAS, R0F7I4_9BRAS, R0FHP8_9BRAS, R0FQS3_9BRAS, R0FYE7_9BRAS, R0FZ72_9BRAS, R0G7P4_9BRAS, R0GI35_9BRAS, R0GK52_9BRAS, R0GXH1_9BRAS, R0H1Q5_9BRAS, R0HDE2_9BRAS, R0HDK4_9BRAS, R0I1B8_9BRAS, R0I1C5_9BRAS
Methyl-CpG DNA binding, and Regulation of DNA demethylation: R0ETW2_9BRAS, R0EX97_9BRAS, R0EXN6_9BRAS, R0EZ19_9BRAS, R0FAP2_9BRAS, R0FBD5_9BRAS, R0FEY8_9BRAS, R0FRH1_9BRAS, R0GCE8_9BRAS, R0GJQ3_9BRAS, R0GP49_9BRAS, R0GRY8_9BRAS, R0GUF5_9BRAS, R0GWD5_9BRAS, R0HHX4_9BRAS, R0HJ45_9BRAS, R0HR70_9BRAS, R0HWE2_9BRAS, R0HWN7_9BRAS, R0HYC9_9BRAS, R0ILZ2_9BRAS, R0INS0_9BRAS
Methyl-CpG DNA binding: R0ETW2_9BRAS, R0EX97_9BRAS, R0FAP2_9BRAS, R0FEY8_9BRAS, R0GJQ3_9BRAS, R0GP49_9BRAS, R0GUF5_9BRAS, R0GWD5_9BRAS, R0HHX4_9BRAS, R0HR70_9BRAS, R0ILZ2_9BRAS
Methyl-CpG DNA binding: R0ETW2_9BRAS, R0EX97_9BRAS, R0GWD5_9BRAS, R0HR70_9BRAS, R0ILZ2_9BRAS
Regulation of DNA demethylation, and Histone H3-K18 acetylation: R0EXN6_9BRAS, R0EZ19_9BRAS, R0GCE8_9BRAS, R0HWE2_9BRAS, R0HWN7_9BRAS, R0INS0_9BRAS
Ribosomal protein S4, conserved site, and Cytosolic small ribosomal subunit: R0EXU6_9BRAS, R0F2S0_9BRAS, R0FQS3_9BRAS, R0FYE7_9BRAS, R0FZ72_9BRAS, R0G7P4_9BRAS, R0GI35_9BRAS, R0GK52_9BRAS, R0GXH1_9BRAS, R0H1Q5_9BRAS, R0HDE2_9BRAS, R0HDK4_9BRAS, R0I1C5_9BRAS
